Pathway: Glycerolipid metabolism - Martes martes (European pine marten)
KEGG pathway mmaq00561
Organism: Martes martes (European pine marten)
Genes are placed on KEGG's reference pathway by orthology. The organism may not use every step.
Only part of this genome's gene assignments is listed here.
Class: Metabolism > Lipid metabolism

## Acylglycerol degradation (module M00098, complete in this genome)
1. Triacylglycerol => 1,2-Diacyl-sn-glycerol. Triacylglycerol + H2O <=> 1,2-Diacyl-sn-glycerol + Fatty acid (R02250, EC 3.1.1.3). Catalysed by bile salt-stimulated lipase: CEL (308353726); pancreatic triacylglycerol lipase: LOC308355413 (308355413); pancreatic lipase-related protein 1: PNLIPRP1 (308355412); pancreatic lipase-related protein 2: LOC308355465 (308355465); patatin-like phospholipase domain-containing protein 2: PNPLA2 (308349967); endothelial lipase: LIPG (308353863).
2. 1,2-Diacyl-sn-glycerol => 1-Acylglycerol. 1,2-Diacyl-sn-glycerol + H2O <=> 1-Acylglycerol + Fatty acid (R02687, EC 3.1.1.3). Catalysed by bile salt-stimulated lipase: CEL; pancreatic triacylglycerol lipase: LOC308355413; pancreatic lipase-related protein 1: PNLIPRP1; pancreatic lipase-related protein 2: LOC308355465; patatin-like phospholipase domain-containing protein 2: PNPLA2; endothelial lipase: LIPG.
3. 1-Acylglycerol => Glycerol. 1-Acylglycerol + H2O <=> Glycerol + Fatty acid (R01351, EC 3.1.1.23). Catalysed by abhydrolase domain-containing protein 16A: ABHD16A (308344218).

## Triacylglycerol biosynthesis (module M00089, partly present)
1. sn-Glycerol 3-phosphate => 1-Acyl-sn-glycerol 3-phosphate. Reaction R00851.
2. 1-Acyl-sn-glycerol 3-phosphate => Phosphatidate. Phosphatidate + CoA <=> 1-Acyl-sn-glycerol 3-phosphate + Acyl-CoA (R02241, EC 2.3.1.51). Catalysed by lysocardiolipin and lysophospholipid acyltransferase: LCLAT1 (308349927); lysophosphatidic acid acyltransferase / lysophosphatidylinositol acyltransferase: AGPAT3 (308339037), AGPAT4 (308345248).
3. Phosphatidate => 1,2-Diacyl-sn-glycerol. Phosphatidate + H2O <=> 1,2-Diacyl-sn-glycerol + Orthophosphate (R02239, EC 3.1.3.4). Catalysed by phospholipid phosphatase: PLPP3 (308340958), PLPP1 (308342742), PLPP2 (308348689); phosphatidate phosphatase LPIN: LPIN1 (308348901), LPIN3 (308348959), LPIN2 (308353810); diacylglycerol diphosphate phosphatase / phosphatidate phosphatase: PLPP4 (308355169), PLPP5 (308359965).
4. 1,2-Diacyl-sn-glycerol => Triacylglycerol. Triacylglycerol + CoA <=> 1,2-Diacyl-sn-glycerol + Acyl-CoA (R02251, EC 2.3.1.20). Catalysed by diacylglycerol O-acyltransferase 2: DGAT2 (308350547); 2-acylglycerol O-acyltransferase 3: MOGAT3 (308359505).

## Further reactions
1-Acylglycerol => 1,2-Diacyl-sn-glycerol. Acyl-CoA + 1-Acylglycerol <=> CoA + 1,2-Diacyl-sn-glycerol (R03755, EC 2.3.1.22). Catalysed by 2-acylglycerol O-acyltransferase 3: MOGAT3; 2-acylglycerol O-acyltransferase 1: MOGAT1 (308340387).
Digalactosyl-diacylglycerol => 1,2-Diacyl-3-beta-D-galactosyl-sn-glycerol. Digalactosyl-diacylglycerol + H2O <=> 1,2-Diacyl-3-beta-D-galactosyl-sn-glycerol + D-Galactose (R04470, EC 3.2.1.22). Catalysed by alpha-galactosidase: GLA (308337578).
1-Acylglycerol => 1,2-Diacyl-sn-glycerol. 2,3-Dehydroacyl-CoA + 1-Acylglycerol <=> CoA + 1,2-Diacyl-sn-glycerol (R03756, EC 2.3.1.22). Catalysed by 2-acylglycerol O-acyltransferase 3: MOGAT3; 2-acylglycerol O-acyltransferase 1: MOGAT1.
Glycerone => Glycerone phosphate. ATP + Glycerone <=> ADP + Glycerone phosphate (R01011, EC 2.7.1.29). Catalysed by triose/dihydroxyacetone kinase / FAD-AMP lyase (cyclizing): TKFC (308350207).
Glycerol <=> D-Glyceraldehyde. Glycerol + NAD+ <=> D-Glyceraldehyde + NADH + H+ (R01036, EC 1.1.1.21). Catalysed by aldehyde reductase: LOC308352705 (308352705).
D-Glyceraldehyde <=> D-Glycerate. D-Glyceraldehyde + NAD+ + H2O <=> D-Glycerate + NADH + H+ (R01752, EC 1.2.1.3). Catalysed by aldehyde dehydrogenase family 9 member A1: ALDH9A1 (308356263).
Glycerol <=> D-Glyceraldehyde. Glycerol + NADP+ <=> D-Glyceraldehyde + NADPH + H+ (R01041, EC 1.1.1.2, 1.1.1.21). Catalysed by alcohol dehydrogenase (NADP+): AKR1A1 (308341054); aldehyde reductase: LOC308352705.

## Modules complete in this genome
Acylglycerol degradation (M00098)
